Ubiquinone and other terpenoid-quinone biosynthesis - Aliarcobacter thereius
KEGG pathway athr00130
Organism: Aliarcobacter thereius (Prokaryotes > Bacteria > Campylobacterota > Aliarcobacter)
The steps and any description are KEGG's general ones. This genome's genes are matched to them by orthology.
Class: Metabolism > Metabolism of cofactors and vitamins

[Menaquinone biosynthesis, modified futalosine pathway (module M00931, complete in this genome)]
(1) Chorismate => 3-[(1-Carboxyvinyl)oxy]benzoate. Chorismate <=> 3-[(1-Carboxyvinyl)oxy]benzoate + H2O (R10666, EC 4.2.1.151). Catalysed by chorismate dehydratase: mqnA2 (ATH_0492).
(2) 3-[(1-Carboxyvinyl)oxy]benzoate => 6-Amino-6-deoxyfutalosine. S-Adenosyl-L-methionine + 3-[(1-Carboxyvinyl)oxy]benzoate + H2O <=> 6-Amino-6-deoxyfutalosine + L-Methionine + HCO3- (R10667, EC 2.5.1.120). Catalysed by aminodeoxyfutalosine synthase: ATH_1745.
(3) 6-Amino-6-deoxyfutalosine => Dehypoxanthine futalosine. 6-Amino-6-deoxyfutalosine + H2O <=> Dehypoxanthine futalosine + Adenine (R10668, EC 3.2.2.30). Catalysed by adenosylhomocysteine/aminodeoxyfutalosine nucleosidase: pfs (ATH_1495).
(4) Dehypoxanthine futalosine => Cyclic dehypoxanthine futalosine. Dehypoxanthine futalosine + S-Adenosyl-L-methionine <=> Cyclic dehypoxanthine futalosine + 5'-Deoxyadenosine + L-Methionine (R08588, EC 1.21.98.1). Catalysed by cyclic dehypoxanthinyl futalosine synthase: mqnC (ATH_0941).
(5) Cyclic dehypoxanthine futalosine => 1,4-Dihydroxy-6-naphthoate. Cyclic dehypoxanthine futalosine <=> 1,4-Dihydroxy-6-naphthoate + Glycerone (R08589, EC 4.1.99.29). Catalysed by 5,8-dihydroxy-2-naphthoate synthase: mqnD (ATH_1874).

[Further reactions]
  4-Hydroxybenzoate + all-trans-Polyprenyl diphosphate => 4-Hydroxy-3-polyprenylbenzoate. all-trans-Polyprenyl diphosphate + 4-Hydroxybenzoate <=> 4-Hydroxy-3-polyprenylbenzoate + Diphosphate (R05000, EC 2.5.1.39). Catalysed by 4-hydroxybenzoate polyprenyltransferase: ubiA (ATH_0076).
  2-Methoxy-6-all-trans-polyprenyl-1,4-benzoquinol => 5-Methoxy-2-methyl-3-(all-trans-polyprenyl)benzene-1,4-diol. S-Adenosyl-L-methionine + 2-Methoxy-6-all-trans-polyprenyl-1,4-benzoquinol <=> S-Adenosyl-L-homocysteine + 5-Methoxy-2-methyl-3-(all-trans-polyprenyl)benzene-1,4-diol (R09737, EC 2.1.1.201). Catalysed by demethylmenaquinone methyltransferase / 2-methoxy-6-polyprenyl-1,4-benzoquinol methylase: ubiE (ATH_1598).
  Demethylmenaquinol => Menaquinol. Demethylmenaquinol + S-Adenosyl-L-methionine <=> Menaquinol + S-Adenosyl-L-homocysteine (R09736, EC 2.1.1.163). Catalysed by demethylmenaquinone methyltransferase / 2-methoxy-6-polyprenyl-1,4-benzoquinol methylase: ubiE.
  4-Hydroxy-3-polyprenylbenzoate => 2-Polyprenylphenol. 2-Polyprenylphenol + CO2 <=> 4-Hydroxy-3-polyprenylbenzoate (R04985, EC 4.1.1.98). Catalysed by 4-hydroxy-3-polyprenylbenzoate decarboxylase: menA (ATH_1719); flavin prenyltransferase: ubiX (ATH_0589).
  6-Amino-6-deoxyfutalosine => Futalosine. 6-Amino-6-deoxyfutalosine + H2O <=> Futalosine + Ammonia (R10695, EC 3.5.4.40). Catalysed by aminodeoxyfutalosine deaminase: ATH_0384.
  2-Polyprenyl-6-methoxy-1,4-benzoquinone + S-Adenosyl-L-methionine <=> 2-Polyprenyl-3-methyl-6-methoxy-1,4-benzoquinone + S-Adenosyl-L-homocysteine (R08774). Catalysed by demethylmenaquinone methyltransferase / 2-methoxy-6-polyprenyl-1,4-benzoquinol methylase: ubiE.

[Modules complete in this genome]
  Menaquinone biosynthesis, modified futalosine pathway (M00931)
